Urate degradation in Tepidimonas alkaliphilus

Class: Purine metabolism. Proteins placed by automatic annotation (unreviewed entries).

Other members. Genes: amaB (Talka_01634, A0A554W6L0)
